# Amino acid metabolism > degradation > arginine > urease accessory protein activities > urease accessory protein (ureD)

Organism: Capsicum annuum
Source: MapMan bin assignment (PLAZA 5.0)

Genes assigned to this bin (1):
- CAN.G79.44

Identifier: 4.2.1.3.1
Parent bin: Amino acid metabolism > degradation > arginine > urease accessory protein activities
